Tricarboxylic acid cycle in Corynebacterium urealyticum DSM 7109

Class: Carbohydrate metabolism. Proteins placed by automatic annotation (unreviewed entries).

Sub-pathway: (S)-malate from fumarate
Step 1 of 1: fumarate hydratase (EC 4.2.1.2). Genes: fumC (cu0613, B1VFN4)
  (S)-malate = fumarate + H2O [RHEA:12460]

Sub-pathway: oxaloacetate from (S)-malate (quinone route)
Step 1 of 1: malate dehydrogenase (quinone) (EC 1.1.5.4). Genes: mqo (cu0842, B1VGB3)
  (S)-malate + a quinone = a quinol + oxaloacetate [RHEA:46012]

Sub-pathway: isocitrate from oxaloacetate
Step 1 of 2: citrate synthase (unknown stereospecificity) (EC 2.3.3.16); citrate (Si)-synthase (EC 2.3.3.1). Genes: cu0448 (B1VF69), cu1557 (B1VID3)
  oxaloacetate + acetyl-CoA + H2O = citrate + CoA + H(+) [RHEA:16845]
Step 2 of 2: aconitate hydratase (EC 4.2.1.3); 2-methylisocitrate dehydratase (EC 4.2.1.99). Genes: cu1021 (B1VDT3)
  citrate = D-threo-isocitrate [RHEA:10336]
  (2S,3R)-3-hydroxybutane-1,2,3-tricarboxylate = 2-methyl-cis-aconitate + H2O [RHEA:17941]

Sub-pathway: succinyl-CoA from 2-oxoglutarate (dehydrogenase route)
Step 1 of 1: dihydrolipoyllysine-residue succinyltransferase (EC 2.3.1.61); oxoglutarate dehydrogenase (succinyl-transferring) (EC 1.2.4.2). Genes: cu0678 (B1VFU9)
  N(6)-[(R)-dihydrolipoyl]-L-lysyl-[protein] + succinyl-CoA = N(6)-[(R)-S(8)-succinyldihydrolipoyl]-L-lysyl-[protein] + CoA [RHEA:15213]
  N(6)-[(R)-lipoyl]-L-lysyl-[protein] + 2-oxoglutarate + H(+) = N(6)-[(R)-S(8)-succinyldihydrolipoyl]-L-lysyl-[protein] + CO2 [RHEA:12188]
